Organism: Shewanella canadensis. Proteins placed by automatic annotation (unreviewed entries).

Sub-pathway: ADP-L-glycero-beta-D-manno-heptose from D-glycero-beta-D-manno-heptose 7-phosphate
Step 3 of 4: D-glycero-beta-D-manno-heptose 1-phosphate adenylyltransferase (EC 2.7.7.70); D-glycero-beta-D-manno-heptose-7-phosphate kinase (EC 2.7.1.167). Genes: hldE (EKG38_05160, A0A3S0KY14)
  D-glycero-beta-D-manno-heptose 1-phosphate + ATP + H(+) = ADP-D-glycero-beta-D-manno-heptose + diphosphate [RHEA:27465]
  D-glycero-beta-D-manno-heptose 7-phosphate + ATP = D-glycero-beta-D-manno-heptose 1,7-bisphosphate + ADP + H(+) [RHEA:27473]

Pathway: ADP-L-glycero-beta-D-manno-heptose biosynthesis (nucleotide-sugar biosynthesis) in Shewanella canadensis.
